Protein homeostasis > ubiquitin-proteasome system > ubiquitin-fold protein conjugation > SUMO conjugation (sumoylation) > SUMO E3 ligase activities > E3 ligase (HPY2/NSE2)
Eucalyptus grandis, MapMan bin assignment (PLAZA 5.0)

Identifier: 19.2.2.2.4.2
Parent bin: Protein homeostasis > ubiquitin-proteasome system > ubiquitin-fold protein conjugation > SUMO conjugation (sumoylation) > SUMO E3 ligase activities

Genes assigned to this bin (1):
- LOC104448490 (E3 SUMO-protein ligase MMS21)
